Pathway: Exopolysaccharide biosynthesis - Salicibibacter cibarius
KEGG pathway scia00543
Organism: Salicibibacter cibarius (Prokaryotes > Bacteria > Bacilli > Salicibibacter)
Derived from the reference map by orthology, which does not show that the pathway is active here.
Class: Metabolism > Glycan biosynthesis and metabolism

Genes:
  cysE (HUG15_00970): serine O-acetyltransferase [K00640; EC 2.3.1.30]
